CFAP410
Organism: Homo sapiens
Evidence: text mining, prediction, high-throughput screens or automatic expansion of pathway diagrams; not curated as such by hand
Identifier: O43822
Protein name: Cilia- and flagella-associated protein 410

Text-mined or predicted regulation:
- E2F4 (Transcription factor E2F4) regulates transcription of CFAP410 [HTRIdb, PAZAR, DoRothEA confidence D; PMID 17531812]
- MYOD1 (Myoblast determination protein 1) induces transcription of CFAP410 [ExTRI; PMID 17273866]
- Transcription factors without a cited paper, each regulates transcription of CFAP410: CTCF, E2F1, EGR1, ETS1, FOXP1, MITF, STAT1, TFAP2C [PAZAR, DoRothEA confidence D]; ELF1 [ENCODE-proximal]

Intercellular roles and location: intracellular